MapMan bin: 27 > 2 > 6 > 2
Species: Solanum tuberosum
Database: MapMan bin assignment (Mercator4 v7, UniTato)
Identifier: 27.2.6.2
Parent bin: 27 > 2 > 6

Genes assigned to this bin (3):
- PGSC0003DMG400027330
- Sotub11g010710
- Soltu.DM.03G011360
